# Fanconi anemia pathway - Naegleria gruberi
KEGG pathway ngr03460
Organism: Naegleria gruberi (Eukaryotes > Protists > Heterolobosea > Tetramitia)
Derived from the reference map by orthology, which does not show that the pathway is active here.
Class: Genetic Information Processing > Replication and repair

[Interactions and regulation (reference wiring, genes placed by orthology)]
NAEGRDRAFT_31751 [ATR] phosphorylates NAEGRDRAFT_57172 [FANCI].
NAEGRDRAFT_49758 [WDR48] inhibits NAEGRDRAFT_29885 [FANCL].
AM57 activates NAEGRDRAFT_31751 [ATR].
The complex of NAEGRDRAFT_29885 [FANCL] + NAEGRDRAFT_81299 [UBE2T] + NAEGRDRAFT_62090 [FANCE] ubiquitinates NAEGRDRAFT_57172 [FANCI].
The complex of NAEGRDRAFT_32708 [BLM] + NAEGRDRAFT_81118 [TOP3] binds NAEGRDRAFT_78091 [RFA1]/NAEGRDRAFT_81289 [RFA2].
NAEGRDRAFT_58243 [FAN1] activates NAEGRDRAFT_81389 [MLH1].

[Genes]
NAEGRDRAFT_31751: hypothetical protein [K06640; EC 2.7.11.1]
AM57 (NAEGRDRAFT_75398): hypothetical protein [K11137]
NAEGRDRAFT_62090: hypothetical protein [K10892]
NAEGRDRAFT_29885: hypothetical protein [K10606; EC 2.3.2.27]
NAEGRDRAFT_49758: hypothetical protein [K15361]
NAEGRDRAFT_81299: hypothetical protein [K13960; EC 2.3.2.23]
NAEGRDRAFT_57172: hypothetical protein [K10895]
NAEGRDRAFT_45350: hypothetical protein [K08775]
NAEGRDRAFT_58243: hypothetical protein [K15363; EC 3.1.21.-, 3.1.4.1]
NAEGRDRAFT_81389: hypothetical protein [K08734]
ATREV3 (NAEGRDRAFT_81016): DNA binding protein-like protein [K02350; EC 2.7.7.7]
NAEGRDRAFT_68049: hypothetical protein [K03510; EC 2.7.7.7]
NAEGRDRAFT_81118: hypothetical protein [K03165; EC 5.6.2.1]
NAEGRDRAFT_32708: hypothetical protein [K10901; EC 5.6.2.4]
NAEGRDRAFT_78091: single-stranded DNA-binding replication protein A large subunit [K07466]
NAEGRDRAFT_81289: hypothetical protein [K10739]
NAEGRDRAFT_48155: hypothetical protein [K08991; EC 3.1.22.-]
NAEGRDRAFT_62721: hypothetical protein [K10848; EC 3.1.-.-]
NAEGRDRAFT_62722: hypothetical protein [K10848; EC 3.1.-.-]
NAEGRDRAFT_54247: hypothetical protein [K10849]
